Organism: Homo sapiens
Evidence: text mining, prediction, high-throughput screens or automatic expansion of pathway diagrams; not curated as such by hand

Text-mined or predicted regulation:
AHCTF1 (Protein ELYS) acts on [this gene product] [REACH; PMID 27802161]
AKT1 (RAC-alpha serine/threonine-protein kinase) acts on [this gene product] [NetworKIN; PMID 17570479]
CDK2 (Cyclin-dependent kinase 2) acts on [this gene product] [NetworKIN; PMID 17570479]
CLK1 (Dual specificity protein kinase CLK1) acts on [this gene product] [NetworKIN; PMID 17570479]
GSK3B (Glycogen synthase kinase-3 beta) acts on [this gene product] [NetworKIN; PMID 17570479]
MAPK14 (Mitogen-activated protein kinase 14) acts on [this gene product] [NetworKIN; PMID 17570479]
PAK2 (Serine/threonine-protein kinase PAK 2) acts on [this gene product] [Sparser; PMID 20576617]
PRKCB (Protein kinase C beta type) acts on [this gene product] [NetworKIN; PMID 17570479]
RPS6KA3 (Ribosomal protein S6 kinase alpha-3) acts on [this gene product] [NetworKIN; PMID 17570479]
SGK1 (Serine/threonine-protein kinase Sgk1) acts on [this gene product] [NetworKIN; PMID 17570479]
ZC3H12D (Probable ribonuclease ZC3H12D) acts on [this gene product] [Sparser; PMID 20576617]
CEBPE (CCAAT/enhancer-binding protein epsilon) induces transcription of [this gene product] [ExTRI; PMID 18621876]
NFKB1 complex induces transcription of [this gene product] [ExTRI; PMID 2104232]
NFKB1+NFKB2 complex induces transcription of [this gene product] [ExTRI; PMID 2104232]
NFKB1+REL complex induces transcription of [this gene product] [ExTRI; PMID 2104232]
NFKB1+RELA complex induces transcription of [this gene product] [ExTRI; PMID 2104232]
NFKB1+RELB complex induces transcription of [this gene product] [ExTRI; PMID 2104232]
NFKB2 complex induces transcription of [this gene product] [ExTRI; PMID 2104232]
NFKB2+REL complex induces transcription of [this gene product] [ExTRI; PMID 2104232]
NFKB2+RELA complex induces transcription of [this gene product] [ExTRI; PMID 2104232]
NFKB2+RELB complex induces transcription of [this gene product] [ExTRI; PMID 2104232]
REL complex induces transcription of [this gene product] [ExTRI; PMID 2104232]
RELA complex induces transcription of [this gene product] [ExTRI; PMID 2104232]
RELA+RELB complex induces transcription of [this gene product] [ExTRI; PMID 2104232]
RELB complex induces transcription of [this gene product] [ExTRI; PMID 2104232]
REL+RELA complex induces transcription of [this gene product] [ExTRI; PMID 2104232]
REL+RELB complex induces transcription of [this gene product] [ExTRI; PMID 2104232]
SP1 (Transcription factor Sp1) induces transcription of [this gene product] [ExTRI; PMID 10652194]
Transcription factors without a cited paper, each regulates transcription of [this gene product]: BACH1 [ARACNe-GTEx, HOCOMOCO, ReMap, DoRothEA confidence B]; BACH2 [HOCOMOCO, JASPAR, ReMap, DoRothEA confidence C]; CCNT2, GATA1, MAFF, MAFK [ENCODE-proximal]; E2F1 [ENCODE-proximal, RegNetwork, TRED, DoRothEA confidence D]; E2F2 [RegNetwork, TRED, DoRothEA confidence D]; E2F4, EGR1, MITF, STAT1, TFAP2C [PAZAR, DoRothEA confidence D]; FOXP1, HNF1B, HOXA9, SMAD4, THAP1 [ReMap, DoRothEA confidence D]; NFYB [ARACNe-GTEx, ReMap, DoRothEA confidence C]
Phosphorylation at Ser71 by AHCTF1 [REACH; PMID 27802161]; PAK2 [Sparser; PMID 20576617]; ZC3H12D [Sparser; PMID 20576617]; MAPK14 [KEA; PMID 17570479]
Phosphorylation at Ser78 by CLK1 [KEA; PMID 17570479]
Phosphorylation at Ser80 by CDK1 [KEA; PMID 17570479]; AKT1 [KEA; PMID 17570479]; GSK3B [KEA; PMID 17570479]; PRKCB [KEA; PMID 17570479]; RPS6KA3 [KEA; PMID 17570479]
Phosphorylation at Ser82 by SGK1 [KEA; PMID 17570479]
Phosphorylation at Ser84 by CDK2 [KEA; PMID 17570479]; GSK3B [KEA; PMID 17570479]; SGK1 [KEA; PMID 17570479]
Phosphorylation at Ser86 by AHCTF1 [REACH; PMID 27802161]

Target: LBR
Identifier: Q14739
Protein name: Delta(14)-sterol reductase LBR